XMP biosynthesis via de novo pathway in Paraburkholderia solisilvae

Class: Purine metabolism. Proteins placed by automatic annotation (unreviewed entries).

Sub-pathway: XMP from IMP
Step 1 of 1: IMP dehydrogenase (EC 1.1.1.205). Genes: guaB (LMG29739_04483, A0A6J5EER8)
  IMP + NAD(+) + H2O = XMP + NADH + H(+) [RHEA:11708]
